One subsystem of KBase model GCF_000317475.1, a genome-scale metabolic model of Phormidium nigroviride PCC 7112: 16 reactions and 37 genes.
The model file names no subsystems; reactions are grouped by the subsystem or pathway that their identifiers have in BiGG, VMH, KEGG or MetaCyc, so a group may be only a fragment of its pathway.

1. Tetrahydrobiopterin:NADP+ oxidoreductase, EC 1.1.1.153
   NADP + Tetrahydrobiopterin <=> NADPH + H+ + 6-Lactoyl-5,6,7,8-tetrahydropterin  (cytosol)
   Genes: OSC7112_RS04795

2. 6-Lactoyl-5,6,7,8-tetrahydropterin:NADP+ 2'-oxidoreductase, EC 1.1.1.153, 1.1.1.220
   NADP + 6-Lactoyl-5,6,7,8-tetrahydropterin <=> NADPH + H+ + 6-Pyruvoyltetrahydropterin  (cytosol)
   Genes: OSC7112_RS04795

3. 2-amino-4-hydroxy-6-(erythro-1,2,3-trihydroxypropyl) dihydropteridine triphosphate lyase, EC 4.2.3.12
   7,8-Dihydroneopterin 3'-triphosphate <=> Triphosphate + 6-Pyruvoyltetrahydropterin  (cytosol)
   Genes: OSC7112_RS15095

4. chorismate:L-glutamine aminotransferase, EC 2.6.1.85
   L-Glutamine + Chorismate <=> L-Glutamate + ADC  (cytosol)
   Genes: OSC7112_RS28970

5. 7,8-dihydropteroate:L-glutamate ligase (ADP-forming), EC 6.3.2.12, 6.3.2.17
   ATP + L-Glutamate + Dihydropteroate => ADP + Phosphate + H+ + Dihydrofolate  (cytosol)
   Genes: OSC7112_RS15265

6. Tetrahydrofolate:L-glutamate gamma-ligase (ADP-forming), EC 6.3.2.17
   ATP + L-Glutamate + Tetrahydrofolate => ADP + Phosphate + H+ + THF-L-glutamate  (cytosol)
   Genes: OSC7112_RS15265

7. 4-amino-4-deoxychorismate pyruvate-lyase, EC 4.1.3.38
   ADC => Pyruvate + H+ + ABEE  (cytosol)

8. 2-amino-4-hydroxy-6-hydroxymethyl-7,8-dihydropteridine-diphosphate:4-aminobenzoate 2-amino-4-hydroxydihydropteridine-6-methenyltransferase, EC 2.5.1.15
   ABEE + 2-Amino-4-hydroxy-6-hydroxymethyl-7-8-dihydropteridinediphosphate => PPi + H+ + Dihydropteroate  (cytosol)
   Genes: OSC7112_RS06495

9. 2-amino-4-hydroxy-6-hydroxymethyl-7,8-dihydropteridine:4-aminobenzoate 2-amino-4-hydroxydihydropteridine-6-methenyltransferase, EC 2.5.1.15
   ABEE + 6-hydroxymethyl dihydropterin <=> H2O + Dihydropteroate  (cytosol)
   Genes: OSC7112_RS06495

10. GTP 8,9-hydrolase, EC 3.5.4.16
   H2O + GTP => Formamidopyrimidine nucleoside triphosphate  (cytosol)
   Genes: OSC7112_RS04800 and OSC7112_RS26270

11. formamidopyrimidine nucleoside triphosphate amidohydrolase, EC 3.5.4.16
   H2O + Formamidopyrimidine nucleoside triphosphate <=> Formate + H+ + 2,5-Diaminopyrimidine nucleoside triphosphate  (cytosol)
   Genes: OSC7112_RS04800 and OSC7112_RS26270

12. 2,5-Diaminopyrimidine nucleoside triphosphate mutase, EC 3.5.4.16
   2,5-Diaminopyrimidine nucleoside triphosphate <=> 2,5-Diamino-6-(5'-triphosphoryl-3',4'-trihydroxy-2'-oxopentyl)- amino-4-oxopyrimidine  (cytosol)
   Genes: OSC7112_RS04800 and OSC7112_RS26270

13. 2-Amino-4-hydroxy-6-(erythro-1,2,3-trihydroxypropyl) dihydropteridine triphosphate hydrolase, EC 3.5.4.16
   2,5-Diamino-6-(5'-triphosphoryl-3',4'-trihydroxy-2'-oxopentyl)- amino-4-oxopyrimidine => H2O + 7,8-Dihydroneopterin 3'-triphosphate  (cytosol)
   Genes: OSC7112_RS04800 and OSC7112_RS26270

14. 2-Amino-4-hydroxy-6-(erythro-1,2,3-trihydroxypropyl) dihydropteridine triphosphate phosphohydrolase (alkaline optimum), EC 3.1.3.1
   3 H2O + 7,8-Dihydroneopterin 3'-triphosphate => 3 Phosphate + 3 H+ + Dihydroneopterin  (cytosol)
   Genes: OSC7112_RS17385 and OSC7112_RS20125 and OSC7112_RS30740 and OSC7112_RS34475 and OSC7112_RS34660 and OSC7112_RS09825 and OSC7112_RS33205 and OSC7112_RS18645 and OSC7112_RS30285 and OSC7112_RS04575 and OSC7112_RS20605 and OSC7112_RS08415 and OSC7112_RS20005 and OSC7112_RS21020 and OSC7112_RS05775 and OSC7112_RS08610 and OSC7112_RS15890 and OSC7112_RS23535 and OSC7112_RS34620 and OSC7112_RS19975 and OSC7112_RS19945 and OSC7112_RS34535 and OSC7112_RS18090 and OSC7112_RS22250 and OSC7112_RS10590

15. 2-amino-4-hydroxy-6-(D-erythro-1,2,3-trihydroxypropyl)-7,8-dihydropteridine glycolaldehyde-lyase, EC 4.1.2.25
   Dihydroneopterin <=> Glycolaldehyde + 6-hydroxymethyl dihydropterin  (cytosol)
   Genes: OSC7112_RS07470

16. ATP:2-amino-4-hydroxy-6-hydroxymethyl-7,8-dihydropteridine 6'-pyrophosphotransferase, EC 2.7.6.3
   ATP + 6-hydroxymethyl dihydropterin <=> AMP + H+ + 2-Amino-4-hydroxy-6-hydroxymethyl-7-8-dihydropteridinediphosphate  (cytosol)
   Genes: OSC7112_RS32550 and OSC7112_RS35650 and OSC7112_RS30010 and OSC7112_RS07140

Genes: OSC7112_RS06495, OSC7112_RS07470, OSC7112_RS04800, OSC7112_RS26270, OSC7112_RS04795, OSC7112_RS32550, OSC7112_RS35650, OSC7112_RS30010, OSC7112_RS07140, OSC7112_RS15095, OSC7112_RS17385, OSC7112_RS20125, OSC7112_RS30740, OSC7112_RS34475, OSC7112_RS34660, OSC7112_RS09825, OSC7112_RS33205, OSC7112_RS18645, OSC7112_RS30285, OSC7112_RS04575, OSC7112_RS20605, OSC7112_RS08415, OSC7112_RS20005, OSC7112_RS21020, OSC7112_RS05775, OSC7112_RS08610, OSC7112_RS15890, OSC7112_RS23535, OSC7112_RS34620, OSC7112_RS19975, OSC7112_RS19945, OSC7112_RS34535, OSC7112_RS18090, OSC7112_RS22250, OSC7112_RS10590, OSC7112_RS28970, OSC7112_RS15265

Subsystem: Folate biosynthesis